Tetrahydrofolate interconversion in Flavobacterium rivuli WB 3.3-2 = DSM 21788

Class: One-carbon metabolism. Proteins placed by automatic annotation (unreviewed entries).

Member: glycine hydroxymethyltransferase (EC 2.1.2.1). Genes: glyA (Q765_09525, A0A0A2M2I1)
  (6R)-5,10-methylene-5,6,7,8-tetrahydrofolate + glycine + H2O = (6S)-5,6,7,8-tetrahydrofolate + L-serine [RHEA:15481]
Member: methylenetetrahydrofolate reductase (NADH) (EC 1.5.1.54); methylenetetrahydrofolate reductase [NAD(P)H] (EC 1.5.1.20). Genes: Q765_03730 (A0A0A2MIQ5)
  (6S)-5-methyl-5,6,7,8-tetrahydrofolate + NAD(+) = (6R)-5,10-methylene-5,6,7,8-tetrahydrofolate + NADH + H(+) [RHEA:19821]
Member: methylenetetrahydrofolate dehydrogenase (NADP(+)) (EC 1.5.1.5); methenyltetrahydrofolate cyclohydrolase (EC 3.5.4.9). Genes: folD (Q765_15340, A0A0A2LYX7)
  (6R)-5,10-methylene-5,6,7,8-tetrahydrofolate + NADP(+) = (6R)-5,10-methenyltetrahydrofolate + NADPH [RHEA:22812]
  (6R)-5,10-methenyltetrahydrofolate + H2O = (6R)-10-formyltetrahydrofolate + H(+) [RHEA:23700]
